Flavonoid biosynthesis

Organism: Ficus carica
Source: Plant Reactome R-FCR-1119531; GO: flavonoid biosynthetic process (GO:0009813)

Inferred computationally, by protein orthology, from the curated rice pathway; names of forms and residue numbers follow that pathway's proteins.

Parent pathway: Secondary metabolism

Steps (the source gives no order):

(1) Naringenin-chalcone synthase
Equation: 4-coumaroyl-CoA + coumaroyl-CoA + 3 Mal-CoA → apigenin + 3 CO2 + 4 CoA-SH
Location: cytosol
Catalysed by: Homologues of chalcone synthase (LOC_OS11G32650.1), naringenin-chalcone synthase activity (EC 2.3.1.74)
Where:
  Mal-CoA = malonyl-CoA(5-)
  CoA-SH = coenzyme A(4-)
  Homologues of chalcone synthase (LOC_OS11G32650.1) = any of FCD_00000140, FCD_00030940, FCD_00013092

(2) Naringenin 3-dioxygenase
Equation: naringenin + O2 + 2OG → CO2 + SUCCA + dihydrokaempferol
Location: cytosol
Catalysed by: FCD_00008586, flavanone 3-dioxygenase activity (EC 1.14.11.9)
Where:
  naringenin = (S)-naringenin
  2OG = 2-oxoglutarate(2-)
  SUCCA = succinate(2-)

(3) 4-coumaroyl-CoA+coumaroyl-CoA+malonyl-CoA+NADPH->isoliquiritigenin+coenzyme A+CO2+NADP++H2O
Equation: 4-coumaroyl-CoA + coumaroyl-CoA + NADPH + 3 Mal-CoA + H+ → isoliquiritigenin + 3 CO2 + NADP+ + H2O + 4 CoA-SH
Location: cytosol
Catalysed by: Homologues of chalcone synthase (LOC_OS11G32650.1), acyltransferase activity, transferring groups other than amino-acyl groups (EC 2.3.1)

Participating genes (4): FCD_00000140, FCD_00008586, FCD_00013092, FCD_00030940